Amino sugar and nucleotide sugar metabolism - Lacinutrix venerupis
KEGG pathway lvn00520
Organism: Lacinutrix venerupis (Prokaryotes > Bacteria > Bacteroidota > Lacinutrix)
Projected from a reference pathway through KEGG orthologs, so not all of it need apply to this organism.
Class: Metabolism > Glycan biosynthesis and metabolism

[GDP-Man biosynthesis, Fru-6P => GDP-Man (module M01000, complete in this genome)]
1) D-Fructose 6-phosphate <=> D-Mannose 6-phosphate. D-Mannose 6-phosphate <=> D-Fructose 6-phosphate (R00772, EC 5.3.1.8). Catalysed by mannose-6-phosphate isomerase: BWR22_04495, BWR22_11365.
2) D-Mannose 6-phosphate <=> D-Mannose 1-phosphate (R01818, EC 5.4.2.8). Catalysed by phosphomannomutase: BWR22_09610.
3) D-Mannose 1-phosphate <=> GDP-mannose. GTP + D-Mannose 1-phosphate <=> Diphosphate + GDP-mannose (R00885, EC 2.7.7.13). Catalysed by mannose-1-phosphate guanylyltransferase: BWR22_05955.

[UDP-GlcA/GalA biosynthesis, UDP-Glc => UDP-GlcA => UDP-GalA (module M00999, complete in this genome)]
1) UDP-glucose => UDP-glucuronate. UDP-glucose + H2O + 2 NAD+ <=> UDP-glucuronate + 2 NADH + 2 H+ (R00286, EC 1.1.1.22). Catalysed by UDPglucose 6-dehydrogenase: BWR22_00735.
2) UDP-glucuronate <=> UDP-D-galacturonate (R01385, EC 5.1.3.6). Catalysed by UDP-glucuronate 4-epimerase: BWR22_05940.

[UDP-MurNAc biosynthesis, Fru-6P => UDP-MurNAc (module M00995, partly present)]
1) D-Fructose 6-phosphate => D-Glucosamine 6-phosphate. L-Glutamine + D-Fructose 6-phosphate <=> L-Glutamate + D-Glucosamine 6-phosphate (R00768, EC 2.6.1.16). Catalysed by glutamine---fructose-6-phosphate transaminase (isomerizing): BWR22_01740.
2) D-Glucosamine 6-phosphate <=> alpha-D-Glucosamine 1-phosphate. Reaction R02060. No gene is listed for this step.
3) alpha-D-Glucosamine 1-phosphate => N-Acetyl-alpha-D-glucosamine 1-phosphate. Reaction R05332. No gene is listed for this step.
4) N-Acetyl-alpha-D-glucosamine 1-phosphate => UDP-N-acetyl-alpha-D-glucosamine. Reaction R00416. No gene is listed for this step.
5) UDP-N-acetyl-alpha-D-glucosamine => UDP-N-acetyl-3-(1-carboxyvinyl)-D-glucosamine. Phosphoenolpyruvate + UDP-N-acetyl-alpha-D-glucosamine <=> UDP-N-acetyl-3-(1-carboxyvinyl)-D-glucosamine + Orthophosphate (R00660, EC 2.5.1.7). Catalysed by UDP-N-acetylglucosamine 1-carboxyvinyltransferase: BWR22_09450.
6) UDP-N-acetyl-3-(1-carboxyvinyl)-D-glucosamine => UDP-N-acetylmuramate. UDP-N-acetylmuramate + NAD+ <=> UDP-N-acetyl-3-(1-carboxyvinyl)-D-glucosamine + NADH + H+ (R03191, EC 1.3.1.98). Catalysed by UDP-N-acetylmuramate dehydrogenase: BWR22_03725. Alternatively: UDP-N-acetylmuramate + NADP+ <=> UDP-N-acetyl-3-(1-carboxyvinyl)-D-glucosamine + NADPH + H+ (R03192, EC 1.3.1.98). Catalysed by UDP-N-acetylmuramate dehydrogenase: BWR22_03725.

[Further reactions]
  1,6-Anhydro-N-acetyl-beta-muramate => N-Acetylmuramic acid 6-phosphate. ATP + 1,6-Anhydro-N-acetyl-beta-muramate + H2O <=> ADP + N-Acetylmuramic acid 6-phosphate (R12755, EC 2.7.1.170). Catalysed by anhydro-N-acetylmuramic acid kinase: BWR22_04350.
  alpha-D-Glucose 6-phosphate <=> D-Glucose 1-phosphate. D-Glucose 1-phosphate <=> alpha-D-Glucose 6-phosphate (R00959, EC 5.4.2.2). Catalysed by phosphoglucomutase: BWR22_05680.
  UDP-glucose <=> UDP-alpha-D-galactose (R00291, EC 5.1.3.2). Catalysed by UDP-glucose 4-epimerase: BWR22_13060.
  UDP-N-acetyl-alpha-D-glucosamine <=> UDP-N-acetyl-D-galactosamine (R00418, EC 5.1.3.7). Catalysed by UDP-N-acetylglucosamine/UDP-N-acetyl-alpha-D-glucosaminouronate 4-epimerase: BWR22_10580.
  UDP-N-acetyl-alpha-D-glucosamine <=> UDP-N-acetyl-D-mannosamine (R00420, EC 5.1.3.14). Catalysed by UDP-N-acetylglucosamine 2-epimerase (non-hydrolysing): BWR22_00820.
  Chitobiose => N-Acetyl-D-glucosamine. Chitobiose + H2O <=> 2 N-Acetyl-D-glucosamine (R00022, EC 3.2.1.52). Catalysed by beta-N-acetylhexosaminidase: BWR22_07890.
  N-Acetylmuramic acid 6-phosphate <=> N-Acetyl-D-glucosamine 6-phosphate. (R)-Lactate + N-Acetyl-D-glucosamine 6-phosphate <=> N-Acetylmuramic acid 6-phosphate + H2O (R08555, EC 4.2.1.126). Catalysed by N-acetylmuramic acid 6-phosphate etherase: BWR22_09645.
  alpha-D-Glucose 6-phosphate <=> beta-D-Fructose 6-phosphate (R02740, EC 5.3.1.9). Catalysed by glucose-6-phosphate isomerase: BWR22_01815.
  alpha-D-Glucose 6-phosphate <=> D-Fructose 6-phosphate (R13199, EC 5.3.1.9). Catalysed by glucose-6-phosphate isomerase: BWR22_01815.
  D-Glucose 1-phosphate <=> ADP-glucose. ATP + D-Glucose 1-phosphate <=> Diphosphate + ADP-glucose (R00948, EC 2.7.7.27). Catalysed by glucose-1-phosphate adenylyltransferase: BWR22_11875.
  D-Fructose => D-Fructose 6-phosphate. ATP + D-Fructose <=> ADP + D-Fructose 6-phosphate (R00760, EC 2.7.1.4). Catalysed by fructokinase: BWR22_12285.

[Other genes on the map]
  BWR22_00815: UDP-N-acetyl-D-mannosamine dehydrogenase [K02472; EC 1.1.1.336]
  BWR22_13065: transcriptional regulator [K13017; EC 2.6.1.98]
  BWR22_00825: Vi polysaccharide biosynthesis protein VipA/TviB [K02474; EC 1.1.1.136, 1.1.1.-]
  BWR22_10530: N-acetylneuraminate synthase [K18430; EC 2.5.1.101]
  BWR22_10520: hypothetical protein [K18431; EC 2.7.7.82]

[Modules complete in this genome]
  UDP-GlcA/GalA biosynthesis, UDP-Glc => UDP-GlcA => UDP-GalA (M00999)
  GDP-Man biosynthesis, Fru-6P => GDP-Man (M01000)
